Organism: Spirosoma taeanense. Proteins placed by automatic annotation (unreviewed entries).

Sub-pathway: L-homocysteine from O-succinyl-L-homoserine
Step 1 of 1. Genes: metZ (HNV11_13085, A0A6M5YAL2)
  O-succinyl-L-homoserine + hydrogen sulfide = L-homocysteine + succinate [RHEA:27826]

Sub-pathway: L-homoserine from L-aspartate
Step 1 of 3: aspartate kinase (EC 2.7.2.4). Genes: HNV11_22645 (A0A6M5YD80), HNV11_21260 (A0A6M5YGS2)
  L-aspartate + ATP = 4-phospho-L-aspartate + ADP [RHEA:23776]
Step 1 of 3: aspartate kinase (EC 2.7.2.4); homoserine dehydrogenase (EC 1.1.1.3). Genes: thrA (HNV11_19285, A0A6M5YB29)
  L-aspartate + ATP = 4-phospho-L-aspartate + ADP [RHEA:23776]
  L-homoserine + NAD(+) = L-aspartate 4-semialdehyde + NADH + H(+) [RHEA:15757]
  L-homoserine + NADP(+) = L-aspartate 4-semialdehyde + NADPH + H(+) [RHEA:15761]
Step 2 of 3: aspartate-semialdehyde dehydrogenase (EC 1.2.1.11). Genes: asd (HNV11_22145, A0A6M5YD26)
  L-aspartate 4-semialdehyde + phosphate + NADP(+) = 4-phospho-L-aspartate + NADPH + H(+) [RHEA:24284]

Sub-pathway: L-methionine from L-homocysteine (MetH route)
Step 1 of 1: methionine synthase (EC 2.1.1.13). Genes: metH (HNV11_17690, A0A6M5YA62)
  (6S)-5-methyl-5,6,7,8-tetrahydrofolate + L-homocysteine = (6S)-5,6,7,8-tetrahydrofolate + L-methionine [RHEA:11172]

Sub-pathway: O-acetyl-L-homoserine from L-homoserine
Step 1 of 1: homoserine O-acetyltransferase (EC 2.3.1.31). Genes: metX (HNV11_03885, A0A6M5Y472)
  L-homoserine + acetyl-CoA = O-acetyl-L-homoserine + CoA [RHEA:13701]

Pathway: L-methionine biosynthesis via de novo pathway (amino-acid biosynthesis) in Spirosoma taeanense.
